Organism: Glycine max
Source: MapMan bin assignment (MapMan store resource 533)

Genes assigned to this bin (2):
- LOC100793228 (oligosaccharide transmembrane transporter)
- LOC100789480 (probable dolichyl-diphosphooligosaccharide--protein glycosyltransferase subunit 3B)

MapMan bin: Protein modification > glycosylation > N-linked glycosylation > oligosaccharyl transferase (OST) complex > component OST3/6
Identifier: 18.1.1.5.3
Parent bin: Protein modification > glycosylation > N-linked glycosylation > oligosaccharyl transferase (OST) complex
